EMBL GEMs Shewanella sediminis HAW EB3: Murein Recycling
Organism: Shewanella sediminis HAW EB3
29 reactions and 20 genes.
The model file names no subsystems; reactions are grouped by the subsystem or pathway that their identifiers have in BiGG, VMH, KEGG or MetaCyc, so a group may be only a fragment of its pathway.

1. L-alanyl-gamma-glutamate epimerase (ALAGLUE), EC 5.1.1.20
   L-alanine-D-glutamate ⇌ L-alanine-L-glutamate  (cytosol)

2. L-alanyl-gamma-L-glutamate peptidase (LALGP), EC 3.4.13.18
   L-alanine-L-glutamate + H2O → L-Alanine + L-Glutamate  (cytosol)
   Genes: WP_012143755.1

3. Murein D,D-endopeptidase (murein3px4p) (periplasm) (MDDEP2pp)
   H2O + Two disacharide linked murein units, tripeptide crosslinked tetrapeptide (A2pm->D-ala) (middle of chain) → Two linked disacharide tetrapeptide and tripeptide murein units (uncrosslinked, middle of chain)  (periplasm)
   Genes: WP_012142635.1

4. Murein lytic transglycosylase (murein4p3p) (periplasm) (MLTGY2pp)
   Two linked disacharide tetrapeptide and tripeptide murein units (uncrosslinked, middle of chain) → N-Acetyl-D-glucosamine(anhydrous)N-Acetylmuramyl-tripeptide + N-Acetyl-D-glucosamine(anhydrous)N-Acetylmuramyl-tetrapeptide  (periplasm)
   Genes: WP_012004298.1 or WP_012142323.1 or WP_012142332.1 or WP_012143454.1 or WP_012143821.1

5. N-Acetyl-D-glucosamine(anhydrous)N-Acetylmuramyl-tripeptide amidase (periplasm) (AGM3PApp)
   N-Acetyl-D-glucosamine(anhydrous)N-Acetylmuramyl-tripeptide + H2O → L-alanine-D-glutamate-meso-2,6-diaminoheptanedioate + N-Acetyl-D-glucosamine(anhydrous)N-Acetylmuramic acid  (periplasm)
   Genes: WP_012141141.1

6. GlcNAc-anhMurNAc transport in via proton symport (periplasm) (AGMt2pp)
   N-Acetyl-D-glucosamine(anhydrous)N-Acetylmuramic acid [periplasm] + H+ [periplasm] → N-Acetyl-D-glucosamine(anhydrous)N-Acetylmuramic acid [cytosol] + H+ [cytosol]
   Genes: WP_012143776.1

7. N-Acetyl-D-glucosamine(anhydrous)N-Acetylmuramyl beta -1,4-N-acetylglucosaminidase (AGMH)
   N-Acetyl-D-glucosamine(anhydrous)N-Acetylmuramic acid + H2O → N-Acetyl-D-glucosamine + 1,6-anhydrous-N-Acetylmuramate  (cytosol)
   Genes: WP_012143174.1

8. N-acetylglucosamine kinase (ACGAMK), EC 2.7.1.59
   N-Acetyl-D-glucosamine + ATP → N-Acetyl-D-glucosamine 6-phosphate + ADP + H+  (cytosol)

9. 1,6-anhydrous-N-Acetylmuramate kinase (ANHMK)
   1,6-anhydrous-N-Acetylmuramate + ATP + H2O → N-acetylmuramate 6-phosphate + ADP + H+  (cytosol)
   Genes: WP_012141449.1

10. GlcNAc-anhMurNAc tripeptide transport in via proton symport (periplasm) (AGM3Pt2pp)
   N-Acetyl-D-glucosamine(anhydrous)N-Acetylmuramyl-tripeptide [periplasm] + H+ [periplasm] → N-Acetyl-D-glucosamine(anhydrous)N-Acetylmuramyl-tripeptide [cytosol] + H+ [cytosol]
   Genes: WP_012143776.1

11. N-Acetyl-D-glucosamine(anhydrous)N-Acetylmuramyl-tripeptide amidase (AGM3PA)
   N-Acetyl-D-glucosamine(anhydrous)N-Acetylmuramyl-tripeptide + H2O → L-alanine-D-glutamate-meso-2,6-diaminoheptanedioate + N-Acetyl-D-glucosamine(anhydrous)N-Acetylmuramic acid  (cytosol)
   Genes: WP_012140778.1

12. UDP-N-acetylmuramate:L-alanyl-gamma-D-glutamyl-meso-diaminopimelate ligase (UM3PL)
   L-alanine-D-glutamate-meso-2,6-diaminoheptanedioate + ATP + UDP-N-acetylmuramate → ADP + H+ + Phosphate + UDP-N-acetylmuramoyl-L-alanyl-D-gamma-glutamyl-meso-2,6-diaminopimelate  (cytosol)
   Genes: WP_041421837.1

13. N-Acetyl-D-glucosamine(anhydrous)N-Acetylmuramyl-tripeptide beta -1,4-N-acetylglucosaminidase (AGM3PH)
   N-Acetyl-D-glucosamine(anhydrous)N-Acetylmuramyl-tripeptide + H2O → N-Acetyl-D-glucosamine + 1,6-anhydrous-N-Acetylmuramyl-tripeptide  (cytosol)
   Genes: WP_012143174.1

14. Anhydrous-N-Acetylmuramyl-tripeptide amidase (AM3PA)
   1,6-anhydrous-N-Acetylmuramyl-tripeptide + H2O → L-alanine-D-glutamate-meso-2,6-diaminoheptanedioate + 1,6-anhydrous-N-Acetylmuramate  (cytosol)
   Genes: WP_012140778.1

15. N-Acetyl-D-glucosamine(anhydrous)N-Acetylmuramyl-tetrapeptide amidase (periplasm) (AGM4PApp)
   N-Acetyl-D-glucosamine(anhydrous)N-Acetylmuramyl-tetrapeptide + H2O → L-alanine-D-glutamate-meso-2,6-diaminoheptanedioate-D-alanine + N-Acetyl-D-glucosamine(anhydrous)N-Acetylmuramic acid  (periplasm)
   Genes: WP_012141141.1

16. GlcNAc-anhMurNAc tetrapeptide transport in via proton symport (periplasm) (AGM4Pt2pp)
   N-Acetyl-D-glucosamine(anhydrous)N-Acetylmuramyl-tetrapeptide [periplasm] + H+ [periplasm] → N-Acetyl-D-glucosamine(anhydrous)N-Acetylmuramyl-tetrapeptide [cytosol] + H+ [cytosol]
   Genes: WP_012143776.1

17. N-Acetyl-D-glucosamine(anhydrous)N-Acetylmuramyl-tetrapeptide amidase (AGM4PA)
   N-Acetyl-D-glucosamine(anhydrous)N-Acetylmuramyl-tetrapeptide + H2O → L-alanine-D-glutamate-meso-2,6-diaminoheptanedioate-D-alanine + N-Acetyl-D-glucosamine(anhydrous)N-Acetylmuramic acid  (cytosol)
   Genes: WP_012140778.1

18. UDP-N-acetylmuramate:L-alanyl-gamma-D-glutamyl-meso-diaminopimelate-D-alanine ligase (UM4PL)
   L-alanine-D-glutamate-meso-2,6-diaminoheptanedioate-D-alanine + ATP + UDP-N-acetylmuramate → ADP + H+ + Phosphate + UDP-N-acetylmuramoyl-L-alanyl-D-gamma-glutamyl-meso-2,6-diaminopimelate-D-alanine  (cytosol)
   Genes: WP_041421837.1

19. UDP-N-acetylmuramoyl-L-alanyl-D-gamma-glutamyl-meso-2,6-diaminopimelate-D-alanine L,D-carboxypeptidase (UM4PCP)
   H2O + UDP-N-acetylmuramoyl-L-alanyl-D-gamma-glutamyl-meso-2,6-diaminopimelate-D-alanine → D-Alanine + UDP-N-acetylmuramoyl-L-alanyl-D-gamma-glutamyl-meso-2,6-diaminopimelate  (cytosol)

20. N-Acetyl-D-glucosamine(anhydrous)N-Acetylmuramyl-tetrapeptide beta -1,4-N-acetylglucosaminidase (AGM4PH)
   N-Acetyl-D-glucosamine(anhydrous)N-Acetylmuramyl-tetrapeptide + H2O → N-Acetyl-D-glucosamine + 1,6-anhydrous-N-Acetylmuramyl-tetrapeptide  (cytosol)
   Genes: WP_012143174.1

21. Anhydrous-N-Acetylmuramyl-tetrapeptide amidase (AM4PA)
   1,6-anhydrous-N-Acetylmuramyl-tetrapeptide + H2O → L-alanine-D-glutamate-meso-2,6-diaminoheptanedioate-D-alanine + 1,6-anhydrous-N-Acetylmuramate  (cytosol)
   Genes: WP_012140778.1

22. Murein D,D-endopeptidase (murein5px4p) (periplasm) (MDDEP3pp)
   H2O + Two disacharide linked murein units, pentapeptide crosslinked tetrapeptide (A2pm->D-ala) (middle of chain) → Two linked disacharide pentapeptide and tetrapeptide murein units (uncrosslinked, middle of chain)  (periplasm)
   Genes: WP_012142635.1

23. Murein D,D-endopeptidase (murein4px4px4p) (periplasm) (MDDEP4pp)
   H2O + Three disacharide linked murein units (tetrapeptide crosslinked tetrapeptide (A2pm->D-ala) & tetrapeptide corsslinked tetrapeptide (A2pm->D-ala)) (middle of chain) → Three disacharide linked murein units (tetrapeptide crosslinked tetrapeptide (A2pm->D-ala), one uncrosslinked tetrapaptide) (middle of chain)  (periplasm)
   Genes: WP_012142635.1

24. Murein lytic transglycosylase (murein4px4p4p) (periplasm) (MLTGY4pp)
   Three disacharide linked murein units (tetrapeptide crosslinked tetrapeptide (A2pm->D-ala), one uncrosslinked tetrapaptide) (middle of chain) → N-Acetyl-D-glucosamine(anhydrous)N-Acetylmuramyl-tetrapeptide + Two disacharide linked murein units, tetrapeptide corsslinked tetrapeptide (A2pm->D-ala) (middle of chain)  (periplasm)
   Genes: WP_012004298.1 or WP_012142323.1 or WP_012142332.1 or WP_012143454.1 or WP_012143821.1

25. Murein D,D-endopeptidase (murein4px4p) (periplasm) (MDDEP1pp)
   H2O + Two disacharide linked murein units, tetrapeptide corsslinked tetrapeptide (A2pm->D-ala) (middle of chain) → Two linked disacharide tetrapeptide murein units (uncrosslinked, middle of chain)  (periplasm)
   Genes: WP_012142635.1

26. Murein lytic transglycosylase (murein4p4p) (periplasm) (MLTGY1pp)
   Two linked disacharide tetrapeptide murein units (uncrosslinked, middle of chain) → 2 N-Acetyl-D-glucosamine(anhydrous)N-Acetylmuramyl-tetrapeptide  (periplasm)
   Genes: WP_012004298.1 or WP_012142323.1 or WP_012142332.1 or WP_012143454.1 or WP_012143821.1

27. Murein L,D-endopeptidase (murein3px3p) (periplasm) (MLDEP1pp)
   H2O + Two disacharide linked murein units, tripeptide crosslinked tripeptide (A2pm->A2pm) (middle of chain) → Two linked disacharide tripeptide murein units (uncrosslinked, middle of chain)  (periplasm)
   Genes: WP_012004400.1 or WP_012004401.1 or WP_012140767.1 or WP_012142159.1 or WP_012142655.1 or WP_012142781.1 or WP_012144800.1

28. Murein lytic transglycosylase (murein3p3p) (periplasm) (MLTGY3pp)
   Two linked disacharide tripeptide murein units (uncrosslinked, middle of chain) → 2 N-Acetyl-D-glucosamine(anhydrous)N-Acetylmuramyl-tripeptide  (periplasm)
   Genes: WP_012004298.1 or WP_012142323.1 or WP_012142332.1 or WP_012143454.1 or WP_012143821.1

29. Murein L,D-endopeptidase (murein5px3p) (periplasm) (MLDEP2pp)
   H2O + Two disacharide linked murein units, pentapeptide corsslinked tripeptide (A2pm->A2pm) (middle of chain) → Two linked disacharide pentapeptide and tripeptide murein units (uncrosslinked, middle of chain)  (periplasm)
   Genes: WP_012004400.1 or WP_012004401.1 or WP_012140767.1 or WP_012142159.1 or WP_012142655.1 or WP_012142781.1 or WP_012144800.1